# Protein biosynthesis > aminoacyl-tRNA synthetase activities > aspartate-tRNA ligase

Organism: Ananas comosus
Source: MapMan bin assignment (PLAZA 5.0)

Genes assigned to this bin (2):
- Aco017643
- LOC109704781 (aspartate--tRNA ligase 1, cytoplasmic-like)

Identifier: 17.2.4
Parent bin: Protein biosynthesis > aminoacyl-tRNA synthetase activities
